# Glycine, serine and threonine metabolism - Calothrix sp. NIES-2098
KEGG pathway caln00260
Organism: Calothrix sp. NIES-2098 (Prokaryotes > Bacteria > Cyanobacteriota > Calothrix)
Genes are placed on KEGG's reference pathway by orthology. The organism may not use every step.
Class: Metabolism > Amino acid metabolism

Serine is derived from 3-phospho-D-glycerate, an intermediate of glycolysis, and glycine is derived from serine. Threonine is an essential amino acid, which animals cannot synthesize. In bacteria and plants, threonine is derived from aspartate.

Threonine biosynthesis, aspartate => homoserine => threonine (module M00018, complete in this genome):
Step 1: L-Aspartate => 4-Phospho-L-aspartate. ATP + L-Aspartate <=> ADP + 4-Phospho-L-aspartate (R00480, EC 2.7.2.4). Catalysed by aspartate kinase: NIES2098_10020.
Step 2: 4-Phospho-L-aspartate => L-Aspartate 4-semialdehyde. L-Aspartate 4-semialdehyde + Orthophosphate + NADP+ <=> 4-Phospho-L-aspartate + NADPH + H+ (R02291, EC 1.2.1.11). Catalysed by aspartate-semialdehyde dehydrogenase: NIES2098_58740.
Step 3: L-Aspartate 4-semialdehyde <=> L-Homoserine. L-Homoserine + NAD+ <=> L-Aspartate 4-semialdehyde + NADH + H+ (R01773, EC 1.1.1.3). Catalysed by homoserine dehydrogenase: NIES2098_36530. Alternatively: L-Homoserine + NADP+ <=> L-Aspartate 4-semialdehyde + NADPH + H+ (R01775, EC 1.1.1.3). Catalysed by homoserine dehydrogenase: NIES2098_36530.
Step 4: L-Homoserine => O-Phospho-L-homoserine. ATP + L-Homoserine <=> ADP + O-Phospho-L-homoserine (R01771, EC 2.7.1.39). Catalysed by homoserine kinase: NIES2098_65020.
Step 5: O-Phospho-L-homoserine => L-Threonine. O-Phospho-L-homoserine + H2O <=> L-Threonine + Orthophosphate (R01466, EC 4.2.3.1). Catalysed by threonine synthase: NIES2098_47900, NIES2098_70700.

Glycine cleavage system (module M00621, complete in this genome):
Step 1: Glycine + Lipoylprotein <=> [Protein]-S8-aminomethyldihydrolipoyllysine + CO2 (R03425, EC 1.4.4.2). Catalysed by glycine cleavage system P protein (glycine dehydrogenase): NIES2098_50650.
Step 2: [Protein]-S8-aminomethyldihydrolipoyllysine + Tetrahydrofolate <=> Dihydrolipoylprotein + 5,10-Methylenetetrahydrofolate + Ammonia (R04125, EC 2.1.2.10). Catalysed by glycine cleavage system T protein (aminomethyltransferase): NIES2098_50630.
Step 3: Dihydrolipoylprotein => Lipoylprotein. Dihydrolipoylprotein + NAD+ <=> Lipoylprotein + NADH + H+ (R03815, EC 1.8.1.4). Catalysed by dihydrolipoyl dehydrogenase: NIES2098_12160.
Step 4: From the substrate of step 2: Glycine + Tetrahydrofolate => Ammonia + 5,10-Methylenetetrahydrofolate. Glycine + Tetrahydrofolate + NAD+ <=> 5,10-Methylenetetrahydrofolate + Ammonia + CO2 + NADH + H+ (R01221, EC 1.4.1.27). Catalysed by glycine cleavage system P protein (glycine dehydrogenase): NIES2098_50650; dihydrolipoyl dehydrogenase: NIES2098_12160; glycine cleavage system T protein (aminomethyltransferase): NIES2098_50630; glycine cleavage system H protein: NIES2098_50640.

Serine biosynthesis, glycerate-3P => serine (module M00020, partly present):
Step 1: 3-Phospho-D-glycerate <=> 3-Phosphonooxypyruvate. 3-Phospho-D-glycerate + NAD+ <=> 3-Phosphonooxypyruvate + NADH + H+ (R01513, EC 1.1.1.95). Catalysed by D-3-phosphoglycerate dehydrogenase / 2-oxoglutarate reductase: NIES2098_63510.
Step 2: 3-Phosphonooxypyruvate <=> O-Phospho-L-serine. O-Phospho-L-serine + 2-Oxoglutarate <=> 3-Phosphonooxypyruvate + L-Glutamate (R04173, EC 2.6.1.52). Catalysed by phosphoserine aminotransferase: NIES2098_25200.
Step 3: O-Phospho-L-serine => L-Serine. Reaction R00582. No gene is listed for this step.

Further reactions:
- Glycine <=> L-Serine. 5,10-Methylenetetrahydrofolate + Glycine + H2O <=> Tetrahydrofolate + L-Serine (R00945, EC 2.1.2.1). Catalysed by glycine hydroxymethyltransferase: NIES2098_39620.
- L-Serine => Pyruvate. L-Serine <=> Pyruvate + Ammonia (R00220, EC 4.3.1.19). Catalysed by threonine dehydratase: NIES2098_45810.
- L-Threonine <=> Glycine. L-Threonine <=> Glycine + Acetaldehyde (R00751, EC 4.1.2.48). Catalysed by threonine aldolase: NIES2098_22130.
- Aminoacetone => Methylglyoxal. Aminoacetone + H2O + Oxygen <=> Methylglyoxal + Ammonia + Hydrogen peroxide (R02529, EC 1.4.3.21, 1.4.3.4). Catalysed by monoamine oxidase: NIES2098_24250; primary-amine oxidase: NIES2098_49990.
- Glycine <=> Glyoxylate. Glycine + 2-Oxoglutarate <=> Glyoxylate + L-Glutamate (R00372, EC 2.6.1.44). Catalysed by alanine-glyoxylate transaminase / serine-glyoxylate transaminase / serine-pyruvate transaminase: NIES2098_41870.
- Glycine <=> L-Allothreonine. L-Allothreonine <=> Glycine + Acetaldehyde (R06171, EC 4.1.2.48). Catalysed by threonine aldolase: NIES2098_22130.
- L-Allothreonine => L-2-Amino-3-oxobutanoic acid. L-Allothreonine + NADP+ <=> L-2-Amino-3-oxobutanoic acid + NADPH + H+ (R10851, EC 1.1.1.381). Catalysed by 3-hydroxy acid dehydrogenase / malonic semialdehyde reductase: NIES2098_18190.
- L-Threonine => 2-Oxobutanoate. L-Threonine <=> 2-Oxobutanoate + Ammonia (R00996, EC 4.3.1.19). Catalysed by threonine dehydratase: NIES2098_45810.
- L-Threonine => L-2-Amino-3-oxobutanoic acid. L-Threonine + NAD+ <=> L-2-Amino-3-oxobutanoic acid + NADH + H+ (R01465, EC 1.1.1.103). Catalysed by threonine 3-dehydrogenase: NIES2098_29470.
- L-Serine <=> Hydroxypyruvate. L-Serine + Pyruvate <=> Hydroxypyruvate + L-Alanine (R00585, EC 2.6.1.51). Catalysed by alanine-glyoxylate transaminase / serine-glyoxylate transaminase / serine-pyruvate transaminase: NIES2098_41870.
- L-Serine <=> Glycine. L-Serine + Glyoxylate <=> Hydroxypyruvate + Glycine (R00588, EC 2.6.1.45). Catalysed by alanine-glyoxylate transaminase / serine-glyoxylate transaminase / serine-pyruvate transaminase: NIES2098_41870.
- L-Serine => L-Tryptophan. L-Serine + Indoleglycerol phosphate <=> L-Tryptophan + D-Glyceraldehyde 3-phosphate + H2O (R02722, EC 4.2.1.20). Catalysed by tryptophan synthase alpha chain: NIES2098_37170; tryptophan synthase beta chain: trpB (NIES2098_03370).
- D-Glycerate => 3-Phospho-D-glycerate. ATP + D-Glycerate <=> ADP + 3-Phospho-D-glycerate (R01514, EC 2.7.1.31). Catalysed by D-glycerate 3-kinase: NIES2098_71020.
- 2-Phospho-D-glycerate <=> 3-Phospho-D-glycerate (R01518, EC 5.4.2.12). Catalysed by 2,3-bisphosphoglycerate-independent phosphoglycerate mutase: NIES2098_04360.

Modules complete in this genome:
- Threonine biosynthesis, aspartate => homoserine => threonine (M00018)
- Glycine cleavage system (M00621)
